# Cationic antimicrobial peptide (CAMP) resistance - Shewanella oncorhynchi
KEGG pathway sog01503
Organism: Shewanella oncorhynchi (Prokaryotes > Bacteria > other Gammaproteobacteria > Shewanella)
The steps and any description are KEGG's general ones. This genome's genes are matched to them by orthology.
Class: Human Diseases > Drug resistance: antimicrobial

[Interactions and regulation (reference wiring, genes placed by orthology)]
  C18G peptide activates RA178_10020 [phoQ]/RA178_21450 [phoQ].
  RA178_10020 [phoQ]/RA178_21450 [phoQ] activates RA178_10025 [phoP]/RA178_21445 [phoP].
  Polymyxin B (INN)/Colistin (INN) activates RA178_18015 [parS].
  RA178_14320 [sapA] binds RA178_14325 [sapB].
  RA178_01390 [cpxA] activates RA178_01395 [cpxR].
  RA178_01395 [cpxR] induces expression of RA178_19020 [amiABC], RA178_08670 [dsbA]/RA178_20460 [dsbA] and RA178_15780 [PPIA]/RA178_18150 [PPIA].
  RA178_14335 [sapD] binds RA178_14325 [sapB].
  RA178_14340 [sapF] binds RA178_14330 [sapC].
  RA178_03085 [acrA] group (RA178_03085 [acrA], RA178_05880 [acrA], RA178_08125 [acrA], RA178_09235 [acrA], RA178_09925 [acrA], RA178_21585 [acrA], RA178_21670 [acrA]) binds RA178_03090 [acrB] group (RA178_03090 [acrB], RA178_05875 [acrB], RA178_08120 [acrB], RA178_09240 [acrB], RA178_09920 [acrB], RA178_21580 [acrB], RA178_21675 [acrB]).
  The complex of RA178_03085 [acrA] group + RA178_03090 [acrB] group binds tolC/RA178_02740 [tolC]/RA178_12410 [tolC].
  lpxA activates KDO2-lipid A.

[Genes]
  RA178_10020: sensor histidine kinase [K07637; EC 2.7.13.3]
  RA178_21450: ATP-binding protein [K07637; EC 2.7.13.3]
  RA178_10025: response regulator [K07660]
  RA178_21445: response regulator transcription factor [K07660]
  RA178_18015: ATP-binding protein [K18072; EC 2.7.13.3]
  RA178_11280: phosphoethanolamine--lipid A transferase [K03760; EC 2.7.8.43]
  RA178_14320: ABC transporter substrate-binding protein [K19226]
  RA178_14325: ABC transporter permease [K19227]
  RA178_14330: ABC transporter permease subunit [K19228]
  RA178_14335: ATP-binding cassette domain-containing protein [K19229]
  RA178_14340: ATP-binding cassette domain-containing protein [K19230]
  RA178_01390: ATP-binding protein [K07640; EC 2.7.13.3]
  RA178_01395: response regulator [K07662]
  RA178_19020: N-acetylmuramoyl-L-alanine amidase [K01448; EC 3.5.1.28]
  RA178_08670: thiol:disulfide interchange protein DsbA/DsbL [K03673; EC 1.8.4.15]
  RA178_20460: thiol:disulfide interchange protein DsbA/DsbL [K03673; EC 1.8.4.15]
  RA178_15780: peptidylprolyl isomerase [K03767; EC 5.2.1.8]
  RA178_18150: peptidylprolyl isomerase [K03767; EC 5.2.1.8]
  RA178_03085: efflux RND transporter periplasmic adaptor subunit [K03585]
  RA178_05880: efflux RND transporter periplasmic adaptor subunit [K03585]
  RA178_08125: efflux RND transporter periplasmic adaptor subunit [K03585]
  RA178_09235: efflux RND transporter periplasmic adaptor subunit [K03585]
  RA178_09925: efflux RND transporter periplasmic adaptor subunit [K03585]
  RA178_21585: efflux RND transporter periplasmic adaptor subunit [K03585]
  RA178_21670: efflux RND transporter periplasmic adaptor subunit [K03585]
  RA178_03090: efflux RND transporter permease subunit [K18138]
  RA178_05875: multidrug efflux RND transporter permease subunit [K18138]
  RA178_08120: efflux RND transporter permease subunit [K18138]
  RA178_09240: efflux RND transporter permease subunit [K18138]
  RA178_09920: efflux RND transporter permease subunit [K18138]
  RA178_21580: efflux RND transporter permease subunit [K18138]
  RA178_21675: efflux RND transporter permease subunit [K18138]
  RA178_02740: TolC family protein [K12340]
  tolC (RA178_03825): outer membrane channel protein TolC [K12340]
  RA178_12410: TolC family protein [K12340]
  lpxA (RA178_15085): acyl-ACP--UDP-N-acetylglucosamine O-acyltransferase [K00677; EC 2.3.1.129]
